L-proline degradation into L-glutamate in Petrotoga mexicana DSM 14811

Class: Amino-acid degradation. Proteins placed by automatic annotation (unreviewed entries).

Sub-pathway: L-glutamate from L-proline
Step 2 of 2: L-glutamate gamma-semialdehyde dehydrogenase (EC 1.2.1.88). Genes: X927_07905 (A0A2K1P7F6)
  L-glutamate 5-semialdehyde + NAD(+) + H2O = L-glutamate + NADH + 2 H(+) [RHEA:30235]
